Organism: Goekera deserti. Proteins placed by automatic annotation (unreviewed entries).

Sub-pathway: dimethylallyl diphosphate from (2E)-4-hydroxy-3-methylbutenyl diphosphate
Step 1 of 1: 4-hydroxy-3-methylbut-2-enyl diphosphate reductase (EC 1.17.7.4). Genes: ispH (G1H19_09230, A0A7K3WER9)
  isopentenyl diphosphate + 2 oxidized [2Fe-2S]-[ferredoxin] + H2O = (2E)-4-hydroxy-3-methylbut-2-enyl diphosphate + 2 reduced [2Fe-2S]-[ferredoxin] + 2 H(+) [RHEA:24488]
  dimethylallyl diphosphate + 2 oxidized [2Fe-2S]-[ferredoxin] + H2O = (2E)-4-hydroxy-3-methylbut-2-enyl diphosphate + 2 reduced [2Fe-2S]-[ferredoxin] + 2 H(+) [RHEA:24825]

Sub-pathway: dimethylallyl diphosphate from isopentenyl diphosphate
Step 1 of 1: isopentenyl-diphosphate Delta-isomerase (EC 5.3.3.2). Genes: idi (G1H19_07505, A0A7K3WE88)
  isopentenyl diphosphate = dimethylallyl diphosphate [RHEA:23284]

Pathway: dimethylallyl diphosphate biosynthesis (isoprenoid biosynthesis) in Goekera deserti.
